Organism: Brassica rapa
Source: MapMan bin assignment (PLAZA 5.0)

Genes assigned to this bin (2):
- BraSC59t46556Z
- BraSC143t45654Z

MapMan bin: Protein translocation > chloroplast > inner envelope TIC translocation system > TIC-20 complex > component Tic214
Identifier: 23.1.3.1.2
Parent bin: Protein translocation > chloroplast > inner envelope TIC translocation system > TIC-20 complex
